# Pentose phosphate pathway - Gracilinanus agilis (agile gracile opossum)
KEGG pathway gas00030
Organism: Gracilinanus agilis (agile gracile opossum) (Eukaryotes > Animals > Mammals > Didelphimorphia)
Genes are placed on KEGG's reference pathway by orthology. The organism may not use every step.
Class: Metabolism > Carbohydrate metabolism

The pentose phosphate pathway is a process of glucose turnover that produces NADPH as reducing equivalents and pentoses as essential parts of nucleotides. There are two different phases in the pathway. One is irreversible oxidative phase in which glucose-6P is converted to ribulose-5P by oxidative decarboxylation, and NADPH is generated. The other is reversible non-oxidative phase in which phosphorylated sugars are interconverted to generate xylulose-5P, ribulose-5P, and ribose-5P. Phosphoribosyl pyrophosphate (PRPP) formed from ribose-5P is an activated compound used in the biosynthesis of histidine and purine/pyrimidine nucleotides. This pathway map also shows the Entner-Doudoroff pathway where 6-P-gluconate is dehydrated and then cleaved into pyruvate and glyceraldehyde-3P.

## Pentose phosphate pathway (Pentose phosphate cycle) (module M00004, complete in this genome)
(1) beta-D-Glucose 6-phosphate => D-Glucono-1,5-lactone 6-phosphate. beta-D-Glucose 6-phosphate + NADP+ <=> D-Glucono-1,5-lactone 6-phosphate + NADPH + H+ (R02736, EC 1.1.1.363, 1.1.1.49). Catalysed by glucose-6-phosphate 1-dehydrogenase: G6PD (123253781); hexose-6-phosphate dehydrogenase: H6PD (123240955), 123253917. Alternatively: beta-D-Glucose 6-phosphate + NAD+ <=> D-Glucono-1,5-lactone 6-phosphate + NADH + H+ (R10907, EC 1.1.1.363). Catalysed by glucose-6-phosphate 1-dehydrogenase: G6PD.
(2) D-Glucono-1,5-lactone 6-phosphate => 6-Phospho-D-gluconate. D-Glucono-1,5-lactone 6-phosphate + H2O <=> 6-Phospho-D-gluconate (R02035, EC 3.1.1.31). Catalysed by 6-phosphogluconolactonase: PGLS (123242197); hexose-6-phosphate dehydrogenase: H6PD, 123253917.
(3) 6-Phospho-D-gluconate => D-Ribulose 5-phosphate. 6-Phospho-D-gluconate + NADP+ <=> D-Ribulose 5-phosphate + CO2 + NADPH + H+ (R01528, EC 1.1.1.44). Catalysed by 6-phosphogluconate dehydrogenase: PGD (123243089). Alternatively: 6-Phospho-D-gluconate + NAD+ <=> D-Ribulose 5-phosphate + CO2 + NADH + H+ (R10221, EC 1.1.1.343). Catalysed by 6-phosphogluconate dehydrogenase: PGD.
(4) D-Ribulose 5-phosphate <=> D-Xylulose 5-phosphate (R01529, EC 5.1.3.1). Catalysed by ribulose-phosphate 3-epimerase: RPE (123242720), 123244543, 123252255.
(5) From the product of step 3: D-Ribulose 5-phosphate <=> D-Ribose 5-phosphate. D-Ribose 5-phosphate <=> D-Ribulose 5-phosphate (R01056, EC 5.3.1.6). Catalysed by ribose 5-phosphate isomerase A: RPIA (123234533).
(6) D-Ribose 5-phosphate + D-Xylulose 5-phosphate <=> Sedoheptulose 7-phosphate + D-Glyceraldehyde 3-phosphate. Sedoheptulose 7-phosphate + D-Glyceraldehyde 3-phosphate <=> D-Ribose 5-phosphate + D-Xylulose 5-phosphate (R01641, EC 2.2.1.1). Catalysed by transketolase: TKT (123250955), TKTL1 (123253751).
(7) Sedoheptulose 7-phosphate + D-Glyceraldehyde 3-phosphate <=> D-Erythrose 4-phosphate + D-Fructose 6-phosphate (R08575, EC 2.2.1.2). Catalysed by transaldolase: TALDO1 (123255872).
(8) D-Erythrose 4-phosphate + D-Xylulose 5-phosphate <=> D-Fructose 6-phosphate + D-Glyceraldehyde 3-phosphate. D-Fructose 6-phosphate + D-Glyceraldehyde 3-phosphate <=> D-Erythrose 4-phosphate + D-Xylulose 5-phosphate (R01067, EC 2.2.1.1). Catalysed by transketolase: TKT, TKTL1.
(9) D-Fructose 6-phosphate <=> alpha-D-Glucose 6-phosphate. alpha-D-Glucose 6-phosphate <=> D-Fructose 6-phosphate (R13199, EC 5.3.1.9). Catalysed by glucose-6-phosphate isomerase: GPI (123237341).
(10) alpha-D-Glucose 6-phosphate <=> beta-D-Glucose 6-phosphate (R02739, EC 5.3.1.9). Catalysed by glucose-6-phosphate isomerase: GPI.

## Further reactions
* D-Fructose 6-phosphate => D-Fructose 1,6-bisphosphate. ATP + D-Fructose 6-phosphate <=> ADP + D-Fructose 1,6-bisphosphate (R00756, EC 2.7.1.11). Catalysed by 6-phosphofructokinase 1: PFKL (123244810), PFKP (123249362), PFKM (123249380).
* D-Fructose 1,6-bisphosphate <=> D-Glyceraldehyde 3-phosphate. D-Fructose 1,6-bisphosphate <=> Glycerone phosphate + D-Glyceraldehyde 3-phosphate (R01068, EC 4.1.2.13). Catalysed by fructose-bisphosphate aldolase, class I: ALDOA (123230905), 123231377, 123235793, 123241969, 123246995, ALDOC (123247392), 123249159, 123252299, 123255437, 123255515, ALDOB (123256020).
* D-Ribose 5-phosphate <=> 5-Phospho-alpha-D-ribose 1-diphosphate. ATP + D-Ribose 5-phosphate <=> AMP + 5-Phospho-alpha-D-ribose 1-diphosphate (R01049, EC 2.7.6.1). Catalysed by ribose-phosphate pyrophosphokinase: 123231376, 123238959, PRPS2 (123242547), 123251774, PRPS1 (123253734).
* D-Fructose 1,6-bisphosphate => D-Fructose 6-phosphate. D-Fructose 1,6-bisphosphate + H2O <=> D-Fructose 6-phosphate + Orthophosphate (R00762, EC 3.1.3.11). Catalysed by fructose-1,6-bisphosphatase I: 123235273, 123235282, 123254089, 123254954.
* alpha-D-Glucose 6-phosphate <=> beta-D-Fructose 6-phosphate (R02740, EC 5.3.1.9). Catalysed by glucose-6-phosphate isomerase: GPI.
* D-Gluconic acid => 6-Phospho-D-gluconate. ATP + D-Gluconic acid <=> ADP + 6-Phospho-D-gluconate (R01737, EC 2.7.1.12). Catalysed by gluconokinase: IDNK (123249063).
* D-Glycerate => 2-Phospho-D-glycerate. D-Glycerate + ATP <=> 2-Phospho-D-glycerate + ADP (R08572, EC 2.7.1.165). Catalysed by glycerate 2-kinase: GLYCTK (123245499).
* D-Glucono-1,5-lactone => D-Gluconic acid. D-Glucono-1,5-lactone + H2O <=> D-Gluconic acid (R01519, EC 3.1.1.17). Catalysed by gluconolactonase: 123239709, 123239710.
* D-Ribose <=> D-Ribose 5-phosphate. ATP + D-Ribose <=> ADP + D-Ribose 5-phosphate (R01051, EC 2.7.1.15). Catalysed by ribokinase: RBKS (123237066).
* alpha-D-Ribose 1-phosphate <=> D-Ribose 5-phosphate (R01057, EC 5.4.2.2, 5.4.2.7). Catalysed by phosphoglucomutase: PGM1 (123243756); phosphoglucomutase / phosphopentomutase: 123241677, PGM2 (123252021).
* Sedoheptulose => Sedoheptulose 7-phosphate. ATP + Sedoheptulose <=> ADP + Sedoheptulose 7-phosphate (R01844, EC 2.7.1.14). Catalysed by sedoheptulokinase: SHPK (123241989).
* 2-Deoxy-D-ribose 1-phosphate <=> 2-Deoxy-D-ribose 5-phosphate (R02749, EC 5.4.2.7). Catalysed by phosphoglucomutase / phosphopentomutase: 123241677, PGM2.
* 2-Deoxy-D-ribose 5-phosphate <=> D-Glyceraldehyde 3-phosphate. 2-Deoxy-D-ribose 5-phosphate <=> D-Glyceraldehyde 3-phosphate + Acetaldehyde (R01066, EC 4.1.2.4). Catalysed by deoxyribose-phosphate aldolase: DERA (123248636).
* Deoxyribose <=> 2-Deoxy-D-ribose 5-phosphate. 2-Deoxy-D-ribose 5-phosphate + ADP <=> Deoxyribose + ATP (R02750, EC 2.7.1.15). Catalysed by ribokinase: RBKS.

## Compounds on the reference map, across all species
Pyruvate; D-Glucose; D-Fructose 6-phosphate; D-Ribose 5-phosphate; D-Glyceraldehyde 3-phosphate; 5-Phospho-alpha-D-ribose 1-diphosphate; D-Ribose; 3-Phospho-D-glycerate; D-Glucono-1,5-lactone; D-Ribulose 5-phosphate; 2-Dehydro-3-deoxy-D-gluconate; beta-D-Glucose; D-Xylulose 5-phosphate; D-Gluconic acid; D-Glycerate; D-Erythrose 4-phosphate; 6-Phospho-D-gluconate; D-Fructose 1,6-bisphosphate; D-Glyceraldehyde; alpha-D-Ribose 1-phosphate; 2-Phospho-D-glycerate; alpha-D-Glucose 6-phosphate; 2-Deoxy-D-ribose 1-phosphate; 2-Deoxy-D-ribose 5-phosphate; D-Ribose 1,5-bisphosphate; beta-D-Glucose 6-phosphate; D-Ribulose 1,5-bisphosphate; 6-Phospho-2-dehydro-D-gluconate; D-Glucono-1,5-lactone 6-phosphate; Deoxyribose; Sedoheptulose; 2-Amino-2-deoxy-D-gluconate; 2-Dehydro-3-deoxy-6-phospho-D-gluconate; Sedoheptulose 7-phosphate; D-arabino-Hex-3-ulose 6-phosphate; 2-Keto-D-gluconic acid; D-Glucosaminate-6-phosphate

## Modules complete in this genome
* Pentose phosphate pathway (Pentose phosphate cycle) (M00004)
* PRPP biosynthesis, ribose-5P => PRPP (M00005)
* Pentose phosphate pathway, oxidative phase, glucose-6P => ribulose-5P (M00006)
* Pentose phosphate pathway, non-oxidative phase, fructose-6P => ribose-5P (M00007)

## Related pathways
* Glycolysis / Gluconeogenesis; Pentose and glucuronate interconversions; Galactose metabolism; Purine metabolism; Pyrimidine metabolism; Histidine metabolism; Glyoxylate and dicarboxylate metabolism; Vitamin B6 metabolism
